Organism: Marchantia polymorpha
Source: MapMan bin assignment (PLAZA 5.0)

Genes assigned to this bin (1):
- Mapoly0002s0168

MapMan bin: RNA processing > organelle machinery > pre-mRNA splicing > plastidial RNA splicing > group-II intron splicing > cPTH splicing factor
Identifier: 16.11.4.1.1.10
Parent bin: RNA processing > organelle machinery > pre-mRNA splicing > plastidial RNA splicing > group-II intron splicing
